Methane metabolism - Virgibacillus natechei
KEGG pathway vnt00680
Organism: Virgibacillus natechei (Prokaryotes > Bacteria > Bacilli > Virgibacillus)
Projected from a reference pathway through KEGG orthologs, so not all of it need apply to this organism.
Class: Metabolism > Energy metabolism

Methane is metabolized principally by methanotrophs and methanogens in the global carbon cycle. Methanotrophs consume methane as the only source of carbon, while methanogens produce methane as a metabolic byproduct. Methylotrophs, which are microorganisms that can obtain energy for growth by oxidizing one-carbon compounds, such as methanol and methane, are situated between methanotrophs and methanogens. Methanogens can obtain energy for growth by converting a limited number of substrates to methane under anaerobic conditions. Three types of methanogenic pathways are known: CO2 to methane, methanol to methane, and acetate to methane. Methanogens use 2-mercaptoethanesulfonate (CoM; coenzyme M) as the terminal methyl carrier in methanogenesis and have four enzymes for CoM biosynthesis. Coenzyme B-Coenzyme M heterodisulfide reductase (Hdr), requiring for the final reaction steps of methanogenic pathway, is divided into two types: cytoplasmic HdrABC in most methanogens and membrane-bound HdrED in Methanosarcina species. In methanotrophs and methyltrophs methane is oxidized to form formaldehyde, which is at the diverging point for further oxidation to CO2 for energy source and assimilation for biosynthesis. There are three pathways that convert formaldehyde to C2 or C3 compounds: serine pathway, ribulose monophosphate pathway, and xylulose monophosphate pathway. The first two pathways are found in prokaryotes and the third is found in yeast. As a special case of methylotrophs, various amines can be used as carbon sources in trimethylamine metabolism.

Formaldehyde assimilation, ribulose monophosphate pathway (module M00345, complete in this genome)
1) D-Ribulose 5-phosphate + Formaldehyde <=> D-arabino-Hex-3-ulose 6-phosphate (R05338, EC 4.1.2.43). Catalysed by 3-hexulose-6-phosphate synthase: hxlA (OLD84_16675).
2) D-arabino-Hex-3-ulose 6-phosphate <=> D-Fructose 6-phosphate (R05339, EC 5.3.1.27). Catalysed by 6-phospho-3-hexuloisomerase: hxlB (OLD84_16670).
3) D-Fructose 6-phosphate => D-Fructose 1,6-bisphosphate. ATP + D-Fructose 6-phosphate <=> ADP + D-Fructose 1,6-bisphosphate (R00756, EC 2.7.1.11). Catalysed by 6-phosphofructokinase 1: pfkA (OLD84_11980).
4) D-Fructose 1,6-bisphosphate <=> D-Glyceraldehyde 3-phosphate. D-Fructose 1,6-bisphosphate <=> Glycerone phosphate + D-Glyceraldehyde 3-phosphate (R01068, EC 4.1.2.13). Catalysed by fructose-bisphosphate aldolase, class I: OLD84_07550; fructose-bisphosphate aldolase, class II: fba (OLD84_17280).

Serine biosynthesis, glycerate-3P => serine (module M00020, complete in this genome)
1) 3-Phospho-D-glycerate => 3-Phosphonooxypyruvate. 3-Phospho-D-glycerate + NAD+ <=> 3-Phosphonooxypyruvate + NADH + H+ (R01513, EC 1.1.1.95). Catalysed by D-3-phosphoglycerate dehydrogenase / 2-oxoglutarate reductase: OLD84_14465, OLD84_18655, serA (OLD84_06480).
2) 3-Phosphonooxypyruvate => O-Phospho-L-serine. O-Phospho-L-serine + 2-Oxoglutarate <=> 3-Phosphonooxypyruvate + L-Glutamate (R04173, EC 2.6.1.52). Catalysed by phosphoserine aminotransferase: serC (OLD84_18660).
3) O-Phospho-L-serine => L-Serine. O-Phospho-L-serine + H2O <=> L-Serine + Orthophosphate (R00582, EC 3.1.3.3). Catalysed by phosphoserine phosphatase: OLD84_06470.

Further reactions
- Glycine => L-Serine. 5,10-Methylenetetrahydrofolate + Glycine + H2O <=> Tetrahydrofolate + L-Serine (R00945, EC 2.1.2.1). Catalysed by glycine hydroxymethyltransferase: OLD84_17165.
- 2-Phospho-D-glycerate <=> Phosphoenolpyruvate. 2-Phospho-D-glycerate <=> Phosphoenolpyruvate + H2O (R00658, EC 4.2.1.11). Catalysed by enolase 1/2/3: eno (OLD84_12945).
- Oxaloacetate => (S)-Malate. (S)-Malate + NAD+ <=> Oxaloacetate + NADH + H+ (R00342, EC 1.1.1.37). Catalysed by malate dehydrogenase: mdh (OLD84_11950).
- Acetate <=> Acetyl phosphate. ATP + Acetate <=> ADP + Acetyl phosphate (R00315, EC 2.7.2.1). Catalysed by acetate kinase: OLD84_12085.
- Acetyl phosphate <=> Acetyl-CoA. Acetyl-CoA + Orthophosphate <=> CoA + Acetyl phosphate (R00230, EC 2.3.1.8). Catalysed by phosphate acetyltransferase: pta (OLD84_17380).
- Acetate <=> Acetyl-CoA. ATP + Acetate + CoA <=> AMP + Diphosphate + Acetyl-CoA (R00235, EC 6.2.1.1). Catalysed by acetyl-CoA synthetase: acsA (OLD84_00575), OLD84_05550, acsA (OLD84_05870), acs (OLD84_07860).
- (2R)-3-Sulfolactate => 3-Sulfopyruvate. (2R)-3-Sulfolactate + NAD+ <=> 3-Sulfopyruvate + NADH + H+ (R07136, EC 1.1.1.37). Catalysed by malate dehydrogenase: mdh.
- D-Fructose 1,6-bisphosphate => D-Fructose 6-phosphate. D-Fructose 1,6-bisphosphate + H2O <=> D-Fructose 6-phosphate + Orthophosphate (R00762, EC 3.1.3.11). Catalysed by fructose-1,6-bisphosphatase II: glpX (OLD84_17265).
- L-Serine => 5,10-Methylenetetrahydromethanopterin. L-Serine + 5,6,7,8-Tetrahydromethanopterin <=> 5,10-Methylenetetrahydromethanopterin + Glycine + H2O (R09099, EC 2.1.2.1). Catalysed by glycine hydroxymethyltransferase: OLD84_17165.
- 2-Phospho-D-glycerate <=> 3-Phospho-D-glycerate (R01518, EC 5.4.2.11, 5.4.2.12). Catalysed by 2,3-bisphosphoglycerate-dependent phosphoglycerate mutase: OLD84_09910; 2,3-bisphosphoglycerate-independent phosphoglycerate mutase: gpmI (OLD84_12950).
- Formate => CO2. Formate + NAD+ <=> H+ + CO2 + NADH (R00519, EC 1.17.1.9). Catalysed by formate dehydrogenase major subunit: fdhF (OLD84_02395).
- Formaldehyde => Formate. Formaldehyde + NAD+ + H2O <=> Formate + NADH + H+ (R00604, EC 1.2.1.46). Catalysed by glutathione-independent formaldehyde dehydrogenase: fdhA (OLD84_14025), fdhA (OLD84_07620).

Compounds on the reference map, across all species
CO2; Pyruvate; Acetyl-CoA; Acetate; Oxaloacetate; Glycine; Glyoxylate; Formate; L-Serine; Formaldehyde; Phosphoenolpyruvate; L-Tyrosine; D-Fructose 6-phosphate; Tetrahydrofolate; Glycerone phosphate; D-Glyceraldehyde 3-phosphate; Methanol; 5,10-Methylenetetrahydrofolate; (S)-Malate; Hydroxypyruvate; Glycerone; 3-Phospho-D-glycerate; D-Ribulose 5-phosphate; Methylamine; Acetyl phosphate; D-Xylulose 5-phosphate; CO; D-Glycerate; 2-Oxoadipate; D-Fructose 1,6-bisphosphate; Tyramine; Dimethylamine; Trimethylamine; Sulfoacetaldehyde; 2-Phospho-D-glycerate; Methanofuran; Coenzyme F420; Formylmethanofuran; O-Phospho-L-serine; S-Formylglutathione; N-Methyl-L-glutamate; Reduced coenzyme F420; Trimethylamine N-oxide; 5,6,7,8-Tetrahydromethanopterin; 5-Formyl-5,6,7,8-tetrahydromethanopterin; Methane; 3-Phosphonooxypyruvate; Coenzyme M; 2-(Methylthio)ethanesulfonate; 5,10-Methenyltetrahydromethanopterin; L-Malyl-CoA; 5,10-Methylenetetrahydromethanopterin; 5-Methyl-5,6,7,8-tetrahydromethanopterin; Coenzyme B; 5-Amino-6-(1-D-ribitylamino)uracil; Coenzyme M 7-mercaptoheptanoylthreonine-phosphate heterodisulfide; 3-Sulfopyruvate; D-arabino-Hex-3-ulose 6-phosphate; (2R)-O-Phospho-3-sulfolactate; (2R)-3-Sulfolactate; S-(Hydroxymethyl)glutathione; (R)-(Homo)2-citrate; 2-Oxopimelate; 2-Oxosuberate; 7-Oxoheptanoic acid; 7-Mercaptoheptanoic acid; 7-Mercaptoheptanoylthreonine; (-)-threo-Iso(homo)2-citrate; (R)-(Homo)3-citrate; (-)-threo-Iso(homo)3-citrate; 5-Methyl-H4SPT; Tetrahydrosarcinapterin; Coenzyme F420-3; Coenzyme F420-1; Coenzyme F420-0; 7,8-Didemethyl-8-hydroxy-5-deazariboflavin; (2S)-Lactyl-2-diphospho-5'-guanosine; (2S)-2-Phospholactate; cis-(Homo)2-aconitate; cis-(Homo)3-aconitate; gamma-Glutamyltyramine; (5-Formylfuran-3-yl)methyl phosphate; [5-(Aminomethyl)furan-3-yl]methyl phosphate; [5-(Aminomethyl)furan-3-yl]methyl diphosphate; (4-{4-[2-(gamma-L-Glutamylamino)ethyl]phenoxymethyl}furan-2-yl)methanamine; 5-Amino-5-(4-hydroxybenzyl)-6-(D-ribitylimino)-5,6-dihydrouracil; Dehydro coenzyme F420-0; Enolpyruvoyl-2-diphospho-5'-guanosine

Modules complete in this genome
- Serine biosynthesis, glycerate-3P => serine (M00020)
- Formaldehyde assimilation, ribulose monophosphate pathway (M00345)

Related pathways
- Glycolysis / Gluconeogenesis; Pentose phosphate pathway; Glycine, serine and threonine metabolism; Lysine biosynthesis; Glyoxylate and dicarboxylate metabolism; Other carbon fixation pathways; Riboflavin metabolism; Folate biosynthesis; Nitrogen metabolism; Sulfur metabolism
